Mannose type O-glycan biosynthesis - Mycolicibacterium rufum
KEGG pathway mrf00515
Organism: Mycolicibacterium rufum (Prokaryotes > Bacteria > Actinomycetota > Mycolicibacterium)
Projected from a reference pathway through KEGG orthologs, so not all of it need apply to this organism.
Class: Metabolism > Glycan biosynthesis and metabolism

[Reactions]
  Dolichyl phosphate D-mannose + [Protein]-L-serine => (Man)1 (Ser/Thr)1. Dolichyl phosphate D-mannose + [Protein]-L-serine <=> Dolichyl phosphate + G13027 (R07620, EC 2.4.1.109). Catalysed by dolichyl-phosphate-mannose-protein mannosyltransferase: MJO55_21945.
